EMBL GEMs Wigglesworthia glossinidia endosymbiont of Glossina brevipalpis, a genome-scale metabolic model of Wigglesworthia glossinidia endosymbiont of Glossina brevipalpis: subsystems with one or two reactions
The model file names no subsystems; reactions are grouped by the subsystem or pathway that their identifiers have in BiGG, VMH, KEGG or MetaCyc, so a group may be only a fragment of its pathway.

1. 1,3-propanediol dehydrogenase, EC 1.1.1.202
   H+ + NADH + 3-Hydroxypropanal ⇌ NAD+ + 1,3-Propanediol  (cytosol)
Subsystem: Central Metabolism

1. Deoxycytidine kinase, EC 2.7.1.145, 2.7.1.213, 2.7.1.74
   ATP + Deoxycytidine → ADP + DCMP + H+  (cytosol)
Subsystem: Nucleotides and nucleic acids

1. Adenosine 5'-phosphosulfate reductase;, EC 1.8.4.10
   Adenosine 5'-phosphosulfate + Reduced thioredoxin → AMP + 2 H+ + Sulfite + Oxidized thioredoxin  (cytosol)
Subsystem: Sulfur metabolism

1. Benzoylsuccinyl-CoA thiolase
   CoA + 4 H+ + O-Succinylbenzoyl-CoA ⇌ Succinyl-CoA + Benzoyl-CoA  (cytosol)
2. Succinyl:benzoate CoA transferase
   4 H+ + Succinyl-CoA + Benzoate ⇌ Succinate + Benzoyl-CoA  (cytosol)
Subsystem: Aromatic Compound degradation

1. Deoxyadenosine kinase, EC 2.7.1.76
   ATP + Deoxyadenosine → ADP + DAMP + H+  (cytosol)
Subsystem: Purine metabolism

1. Flavodoxin reductase (NADPH)
   2 Flavodoxin semi oxidized + NADPH → 2 Flavodoxin reduced + H+ + NADP+  (cytosol)
   Genes: WP_011070079.1 and WP_011070230.1
Subsystem: Iron uptake and metabolism

1. Beta-glucuronidase (tryptophanyl)
   H2O + Tryptophanyl-beta-D-glucuronide → D-Glucuronate + H+ + L-Tryptophan  (cytosol)
2. Glucuronosyltransferase (tryptophanyl)
   L-Tryptophan + UDP-D-glucuronate ⇌ UDP + Tryptophanyl-beta-D-glucuronide  (cytosol)
Subsystem: Galactose metabolism

1. Glutamine synthetase, EC 6.3.1.2
   ATP + L-Glutamate + Ammonium → ADP + L-Glutamine + H+ + Phosphate  (cytosol)
   Genes: WP_011070393.1
2. Glutamate dehydrogenase  NAD, EC 1.4.1.4
   L-Glutamate + H2O + NAD+ → 2-Oxoglutarate + H+ + NADH + Ammonium  (cytosol)
Subsystem: Glutamate metabolism

1. Glycerol dehydratase, EC 4.2.1.30
   Glycerol → H2O + 3-Hydroxypropanal  (cytosol)
Subsystem: Glycerolipid metabolism

1. Hydroxyacylglutathione hydrolase, EC 3.1.2.6
   H2O + (R)-S-Lactoylglutathione → Reduced glutathione + H+ + D-Lactate  (cytosol)
   Genes: WP_011069871.1
2. Methylglyoxal synthase, EC 4.2.3.3
   Dihydroxyacetone phosphate → Methylglyoxal + Phosphate  (cytosol)
   Genes: none (spontaneous)
Subsystem: Methylglyoxal Metabolism

1. Glyoxalase I; Ni-dependent, EC 4.4.1.5
   (R)-S-Lactoylglutathione ⇌ Reduced glutathione + Methylglyoxal  (cytosol)
Subsystem: Calvin cycle/Pentose phosphate pathway

1. HCO3 equilibration reaction, EC 4.2.1.1
   CO2 + H2O ⇌ H+ + Bicarbonate  (cytosol)
   Genes: none (spontaneous)
Subsystem: Butanoate metabolism

1. L-lysine transport via ABC system, EC 3.6.3.21
   ATP [cytosol] + H2O [cytosol] + L-Lysine [extracellular space] → ADP [cytosol] + H+ [cytosol] + L-Lysine [cytosol] + Phosphate [cytosol]
2. L-threonine transport via ABC system
   ATP [cytosol] + H2O [cytosol] + L-Threonine [extracellular space] → ADP [cytosol] + H+ [cytosol] + Phosphate [cytosol] + L-Threonine [cytosol]
Subsystem: ATP-driven transport

1. 2C-methyl-D-erythritol 2,4 cyclodiphosphate dehydratase
   2-C-methyl-D-erythritol 2,4-cyclodiphosphate + H+ → 1-hydroxy-2-methyl-2-(E)-butenyl 4-diphosphate + H2O  (cytosol)
   Genes: WP_011070377.1
Subsystem: Polyprenyl Metabolism

1. L methionine S oxide reductase  trdrd, EC 1.8.4.13, 1.8.4.14
   Reduced thioredoxin + L Methionine S oxide → H2O + L-Methionine + Oxidized thioredoxin  (cytosol)
2. 5 deoxyribos 5 ylhomocysteinase, EC 4.4.1.21
   H2O + S-Ribosyl-L-homocysteine → L-Homocysteine + D-Ribose  (cytosol)
Subsystem: Amino acids and related molecules

1. Myo Inositol 1 phosphate synthase, EC 5.5.1.4
   D-Glucose 6-phosphate → 1D-myo-Inositol 1-phosphate  (cytosol)
Subsystem: Inositol phosphate metabolism

1. 5,10-methylenetetrahydrofolate reductase (Ferredoxin) Electron bifurcating
   H+ + 5,10-Methylenetetrahydrofolate + 2 NADH + Ferredoxin (oxidized form 4:2) ⇌ 5-Methyltetrahydrofolate + 2 NAD+ + Ferredoxin (reduced form 4:2)  (cytosol)
Subsystem: Wood Ljungadhl Pathway

1. NAD:FAD oxidoreductase
   FADH2 + 2 NAD+ + Ferredoxin (reduced form 4:2) ⇌ FAD + 2 NADH + Ferredoxin (oxidized form 4:2)  (cytosol)
Subsystem: Energy Metabolism

1. Ammomnium proton dissociation
   H+ + Ammonia ⇌ Ammonium  (cytosol)
   Genes: none (spontaneous)
Subsystem: Other

1. Nucleoside-triphosphatase (ATP), EC 3.6.4.9
   ATP + H2O → ADP + H+ + Phosphate  (cytosol)
   Genes: WP_011070035.1 or WP_041943676.1
2. ATP maintenance requirement, EC 3.6.1.15, 3.6.1.3, 3.6.1.5
   ATP + H2O → ADP + H+ + Phosphate  (cytosol)
   Genes: none (spontaneous)
Subsystem: Biomass and maintenance functions

1. NTRARz
   Nitrate + Reduced thioredoxin → H2O + Nitrite + Oxidized thioredoxin  (cytosol)
   Genes: WP_041943714.1
Subsystem: Nitrite metabolism

1. Nitrite Reductase (Menaquinole-8, periplasm)
   3 Menaquinol 8 [cytosol] + 2 H+ [periplasm] + Nitrite [periplasm] → 3 Menaquinone 8 [cytosol] + 2 H2O [periplasm] + Ammonium [periplasm]
Subsystem: Nitrogen metabolism

1. PABB, EC 2.6.1.85
   Chorismate + Ammonium → 4-amino-4-deoxychorismate + H2O  (cytosol)
Subsystem: Folate biosynthesis

1. Phenylacetate-CoA ligase (hydroxyphenylacetate), EC 6.2.1.-
   ATP + CoA + 4-Hydroxyphenylacetate → AMP + Diphosphate + 4 Hydroxyphenylacetyl CoA C29H42N7O18P3S  (cytosol)
Subsystem: Amino Acid Metabolism

1. Polyphosphate kinase
   ATP + Diphosphate → ADP + Inorganic triphosphate  (cytosol)
Subsystem: Respiration

1. Phosphoribosylpyrophosphate synthetase, EC 2.7.6.1
   ATP + Alpha-D-Ribose 5-phosphate ⇌ AMP + H+ + 5-Phospho-alpha-D-ribose 1-diphosphate  (cytosol)
   Genes: WP_011070153.1
Subsystem: Histidine metabolism

1. Pyruvate kinase(5), EC 2.7.1.40
   H+ + IDP + Phosphoenolpyruvate → ITP + Pyruvate  (cytosol)
Subsystem: Pyrimidine metabolism

1. SER AL, EC 4.3.1.19
   L-Serine → H+ + Pyruvate + Ammonia  (cytosol)
Subsystem: Glycine, serine and threonine metabolism

1. Thiaminase, EC 3.5.99.2
   H2O + Thiamin → 4-Amino-5-hydroxymethyl-2-methylpyrimidine + 4-Methyl-5-(2-hydroxyethyl)-thiazole + H+  (cytosol)
Subsystem: Thiamine metabolism

1. Valine dehydrogenase, EC 1.4.1.23, 1.4.1.9
   H2O + NAD+ + L-Valine ⇌ 3-Methyl-2-oxobutanoate + H+ + NADH + Ammonium  (cytosol)
Subsystem: Valine, leucine, and isoleucine metabolism